DTTP biosynthesis in Georgenia satyanarayanai

Class: Pyrimidine metabolism. Proteins placed by automatic annotation (unreviewed entries).

Member: thymidylate synthase (EC 2.1.1.45). Genes: thyA (SAMN05216184_104249, A0A2Y9C543)
  dUMP + (6R)-5,10-methylene-5,6,7,8-tetrahydrofolate = 7,8-dihydrofolate + dTMP [RHEA:12104]
